A KEGG organism pathway
Organism: Truepera radiovictrix (Prokaryotes > Bacteria > Deinococcota > Truepera)
Genes are placed on KEGG's reference pathway by orthology. The organism may not use every step.

[Reactions]
* UDP-glucose <=> UDP-glucuronate. UDP-glucose + H2O + 2 NAD+ <=> UDP-glucuronate + 2 NADH + 2 H+ (R00286, EC 1.1.1.22). Catalysed by UDPglucose 6-dehydrogenase: Trad_2856.
* Xylitol <=> D-Xylulose. Xylitol + NAD+ <=> D-Xylulose + NADH + H+ (R01896, EC 1.1.1.14). Catalysed by L-iditol 2-dehydrogenase: Trad_2181, Trad_2186, Trad_2887, Trad_2895.
* D-Xylulose <=> D-Xylulose 5-phosphate. ATP + D-Xylulose <=> ADP + D-Xylulose 5-phosphate (R01639, EC 2.7.1.17). Catalysed by xylulokinase: Trad_0995, Trad_0997.
* D-Glucuronate <=> D-Fructuronate (R01482, EC 5.3.1.12). Catalysed by glucuronate isomerase: Trad_0657.
* D-Galacturonate <=> D-Tagaturonate (R01983, EC 5.3.1.12). Catalysed by glucuronate isomerase: Trad_0657.
* L-Xylulose <=> L-Xylulose 1-phosphate. ATP + L-Xylulose <=> ADP + L-Xylulose 1-phosphate (R01902, EC 2.7.1.5). Catalysed by rhamnulokinase: Trad_1713.
* L-Xylulose <=> L-Lyxose (R01906, EC 5.3.1.-). Catalysed by L-rhamnose isomerase / sugar isomerase: Trad_2967.
* D-Xylose => D-Xylonolactone. D-Xylose + NAD+ <=> D-Xylonolactone + NADH + H+ (R01429, EC 1.1.1.121, 1.1.1.175). Catalysed by D-xylose 1-dehydrogenase (NADP+, D-xylono-1,5-lactone-forming): Trad_0849.
* 2,5-Dioxopentanoate => 2-Oxoglutarate. 2,5-Dioxopentanoate + NAD+ + H2O <=> 2-Oxoglutarate + NADH + H+ (R11768, EC 1.2.1.-). Catalysed by alpha-ketoglutaric semialdehyde dehydrogenase: Trad_2228.
* D-Xylose => D-Xylonolactone. D-Xylose + NADP+ <=> D-Xylonolactone + NADPH + H+ (R01430, EC 1.1.1.179). Catalysed by D-xylose 1-dehydrogenase (NADP+, D-xylono-1,5-lactone-forming): Trad_0849.
* D-Xylose <=> D-Xylulose (R01432, EC 5.3.1.5). Catalysed by xylose isomerase: Trad_2093.
* D-Xylulose <=> D-Lyxose (R01898, EC 5.3.1.15). Catalysed by D-lyxose ketol-isomerase: Trad_0996.
* 4-(4-Deoxy-alpha-D-gluc-4-enuronosyl)-D-galacturonate => 5-Dehydro-4-deoxy-D-glucuronate. 4-(4-Deoxy-alpha-D-gluc-4-enuronosyl)-D-galacturonate <=> 2 5-Dehydro-4-deoxy-D-glucuronate (R04382, EC 4.2.2.6). Catalysed by oligogalacturonide lyase: Trad_1840.
* Digalacturonate => 4-Deoxy-L-threo-hex-4-enopyranuronate. Digalacturonate <=> 4-Deoxy-L-threo-hex-4-enopyranuronate + D-Galacturonate (R13198, EC 4.2.2.6). Catalysed by oligogalacturonide lyase: Trad_1840.
* D-Tagaturonate <=> D-Fructuronate (R11624, EC 5.1.2.7). Catalysed by tagaturonate epimerase: Trad_0663.
* D-Ribulose 5-phosphate <=> D-Xylulose 5-phosphate (R01529, EC 5.1.3.1). Catalysed by ribulose-phosphate 3-epimerase: Trad_1088.
* D-Ribulose <=> D-Ribulose 5-phosphate. ATP + D-Ribulose <=> ADP + D-Ribulose 5-phosphate (R01526, EC 2.7.1.16). Catalysed by L-ribulokinase: Trad_0162.
* L-Arabinose <=> L-Ribulose (R01761, EC 5.3.1.4). Catalysed by L-arabinose isomerase: Trad_1489.
* L-Ribulose <=> L-Ribulose 5-phosphate. ATP + L-Ribulose <=> ADP + L-Ribulose 5-phosphate (R02439, EC 2.7.1.16). Catalysed by L-ribulokinase: Trad_0162.
* L-Ribulose 5-phosphate <=> D-Xylulose 5-phosphate (R05850, EC 5.1.3.4). Catalysed by L-ribulose-5-phosphate 4-epimerase: Trad_1488.

This pathway is Pentose and glucuronate interconversions - Truepera radiovictrix.
KEGG pathway tra00040
Class: Metabolism > Carbohydrate metabolism
